A KEGG organism pathway
Organism: Lacticaseibacillus pabuli (Prokaryotes > Bacteria > Bacilli > Lacticaseibacillus)
Derived from the reference map by orthology, which does not show that the pathway is active here.
Only part of this genome's gene assignments is listed here.

Interactions and regulation (reference wiring, genes placed by orthology):
  Key: -> activation, -| inhibition, => induced expression, =| repressed expression, --- binding, -+- dissociation, ..> indirect effect, -/- lost interaction, ... state change.
  dltC --- D-Alanine

Genes:
  dltA (PQ472_01570): D-alanine--poly(phosphoribitol) ligase subunit 1 [K03367; EC 6.1.1.13]
  dltD (PQ472_01555): D-alanine transfer protein [K03740]
  dltC (PQ472_01560): D-alanine--poly(phosphoribitol) ligase subunit 2 [K14188; EC 6.1.1.13]

The pathway described above: Cationic antimicrobial peptide (CAMP) resistance - Lacticaseibacillus pabuli
KEGG pathway lpab01503
Class: Human Diseases > Drug resistance: antimicrobial
